pyrimidine salvage pathway

Organism: Glycine max
Source: SoyCyc table of 20230103 (computationally predicted pathway/genome database)

Identifier: PWYQT-4445
Pathway class: Pyrimidine Nucleotide Biosynthesis
Linked pathways: 5-phospho-α-D-ribose 1-diphosphate -> PRPP biosynthesis; UMP -> UMP biosynthesis I

Summary (from the reference record of this pathway):
General background: Pyrimidine nucleotide are essential compounds required in a plethora of metabolic events that ensure normal growth, development and reproduction of plants [PMID 16669783]. As true for the nucleotides fabricated in the superpathway of purine nucleotides de novo biosynthesis I pyrimidines are produced in a energy consuming biosynthetic pathway (see UMP biosynthesis), hence plants have developed ways to recycle nucleosides and components in metabolic low-cost pathways such as in the pyrimidine salvage pathway (this pathway). It appears that a tight correlation exists in plants which connects pyrimidine de novo biosynthesis and salvage pathway in a coordinately regulated manner [PMID 15820655]. When cells are at rest the demand for nucleotides can be generally satisfied by reusing preformed nucleosides and bases through the corresponding salvage pathways. It has also been reported that in time of high requisition such as germination, pollen tube growth, flowering, and seed set the salvage pathway appears to be the preferred source for nucleotide production during the first few hours which only later on switches over to the de novo biosynthesis of pyrimidine nucleotides [PMID 14977572]. About the pathway: Uridine 5'-monophosphate (UMP) is the end product of the de novo biosynthesis. UMP can be recycled via two compounds involved in pyrimidine metabolism, i.e. the base uracil and the nucleoside uridine. Uracil is the only base that can be directly reused whereas pyrimidine nucleosides such as uridine and cytidine are restored to their corresponding nucleotides UMP and CMP, respectively [PMID 5075284]. The only enzyme that has been functionally characterized in the Arabidopsis pathway is the bi-functional uridine kinase/ uracil phosphoribosyltransferase (AtUK/UPRT1). The uridine kinase activity was found in the N-terminal region of the gene whereas the uracil phosphoribosyltransferase activity was located in the C-terminal region. The molecular function of UK, i.e. catalyzing the formation of uridine 5'-monophosphate (UMP) from uridine and adenine 5'-triphosphate (ATP) and UPRT, i.e. catalyzing the formation of UMP from uracil and phosphoribosyl-α-1-pyrophosphate (PRPP), respectively was confirmed in mutants and double mutants of E. coli [PMID 17143579]. It has been shown that certain enzymes involved in salvage pathways e.g. uracil phosphoribosyltransferase (UPRT) exist in small gene families in plants with the isoforms being differentially expressed either in the cytosol or plastids [PMID 15806101] [PMID 14593172]. The two other enzymes of the Arabidopsis pyrimidine salvage pathway, i.e. the pyrimidin specific 5'-nucleotidase (EC 3.1.3.5) and the uridine nucleosidase (EC 3.2.2.3) have not yet been cloned and remain to be characterized.

Steps:
1. uridine + H2O => D-ribofuranose + uracil (EC 3.2.2.3; URIDINE-NUCLEOSIDASE-RXN)
   enzyme: uridine nucleosidase, encoded by Glyma.04G126900, Glyma.03G193800, Glyma.19G193700
   follows step 3
2. 5-phospho-α-D-ribose 1-diphosphate + uracil => diphosphate + UMP (EC 2.4.2.9; URACIL-PRIBOSYLTRANS-RXN)
   enzyme: uracil phosphoribosyltransferase, encoded by Glyma.16G058200, Glyma.17G129000, Glyma.02G302900, Glyma.08G333400, Glyma.01G099700, Glyma.14G011000, Glyma.03G069600, Glyma.19G089100, Glyma.19G051200, Glyma.18G073400
3. UMP + H2O => uridine + phosphate (EC 3.1.3.5; RXNQT-4150)
   enzyme: 5'-nucleotidase, encoded by Glyma.06G031900, Glyma.14G136600, Glyma.14G074800, Glyma.13G119100, Glyma.09G064600, Glyma.11G005100, Glyma.07G008700, Glyma.15G025600, Glyma.15G187000, Glyma.01G238400, Glyma.01G046200, Glyma.10G195001, Glyma.08G191700, Glyma.20G195000, Glyma.17G069800, Glyma.17G041100, Glyma.17G250700, Glyma.04G031800
   follows step 4
4. uridine + GTP => H+ + UMP + GDP (EC 2.7.1.48; URKI-RXN)
   no enzyme is linked to this step in the database

Genes (31): Glyma.04G126900, Glyma.03G193800, Glyma.19G193700, Glyma.16G058200, Glyma.17G129000, Glyma.02G302900, Glyma.08G333400, Glyma.01G099700, Glyma.14G011000, Glyma.03G069600, Glyma.19G089100, Glyma.19G051200, Glyma.18G073400, Glyma.06G031900, Glyma.14G136600, Glyma.14G074800, Glyma.13G119100, Glyma.09G064600, Glyma.11G005100, Glyma.07G008700, Glyma.15G025600, Glyma.15G187000, Glyma.01G238400, Glyma.01G046200, Glyma.10G195001, Glyma.08G191700, Glyma.20G195000, Glyma.17G069800, Glyma.17G041100, Glyma.17G250700, Glyma.04G031800
